Bacteriochlorophyll biosynthesis in Pseudohaliea rubra DSM 19751

Class: Porphyrin-containing compound metabolism. Proteins placed by automatic annotation (unreviewed entries).

Member: magnesium chelatase (EC 6.6.1.1). Genes: HRUBRA_02387 (A0A095WWJ3)
  protoporphyrin IX + Mg(2+) + ATP + H2O = Mg-protoporphyrin IX + ADP + phosphate + 3 H(+) [RHEA:13961]
Other members. Genes: HRUBRA_00147 (A0A095VUS2), HRUBRA_00148 (A0A095VVY7)
